MapMan bin: RNA biosynthesis > transcriptional regulation > transcriptional repression > transcriptional repressor (TIE/SPL)
Species: Elaeis guineensis
Database: MapMan bin assignment (PLAZA 5.0)
Identifier: 15.5.51.4
Parent bin: RNA biosynthesis > transcriptional regulation > transcriptional repression

Genes assigned to this bin (5):
p5.00_sc00116_p0073, p5.00_sc00166_p0006, p5.00_sc00050_p0020, p5.00_sc00050_p0150, p5.00_sc00001_p0434
